Organism: Proteiniphilum saccharofermentans. Proteins placed by automatic annotation (unreviewed entries).

Sub-pathway: AMP from ADP
Step 1 of 1: adenylate kinase (EC 2.7.4.3). Genes: adk (PSM36_0392, A0A1R3T5I0)
  AMP + ATP = 2 ADP [RHEA:12973]

Sub-pathway: AMP from adenine
Step 1 of 1: adenine phosphoribosyltransferase (EC 2.4.2.7). Genes: apt (PSM36_0051, A0A1R3T310)
  AMP + diphosphate = 5-phospho-alpha-D-ribose 1-diphosphate + adenine [RHEA:16609]

Pathway: AMP biosynthesis via salvage pathway (purine metabolism) in Proteiniphilum saccharofermentans.
